MapMan bin: DNA damage response > nonhomologous end-joining (NHEJ) repair > protein ADP-ribosyltransferase (PARP3)
Species: Brachypodium distachyon
Database: MapMan bin assignment (PLAZA 5.0)
Identifier: 14.4.4
Parent bin: DNA damage response > nonhomologous end-joining (NHEJ) repair

Genes assigned to this bin (1):
- LOC100844295 (poly [ADP-ribose] polymerase 3)
